# Carotenoid biosynthesis - Solanum dulcamara (climbing nightshade)
KEGG pathway sdul00906
Organism: Solanum dulcamara (climbing nightshade) (Eukaryotes > Plants > Eudicots > Nightshade family)
Projected from a reference pathway through KEGG orthologs, so not all of it need apply to this organism.
Class: Metabolism > Metabolism of terpenoids and polyketides

Lycopene biosynthesis, geranylgeranyl-PP => lycopene (module M00097, complete in this genome)
1. Geranylgeranyl diphosphate => Prephytoene diphosphate. 2 Geranylgeranyl diphosphate <=> Diphosphate + Prephytoene diphosphate (R02065, EC 2.5.1.32). Catalysed by 15-cis-phytoene synthase: 129887821, 129894166, 129873069.
2. Prephytoene diphosphate => 15-cis-Phytoene. Prephytoene diphosphate <=> Diphosphate + 15-cis-Phytoene (R04218, EC 2.5.1.32). Catalysed by 15-cis-phytoene synthase: 129887821, 129894166, 129873069.
3. 15-cis-Phytoene => 15,9'-dicis-Phytofluene. 15-cis-Phytoene + Plastoquinone <=> 15,9'-dicis-Phytofluene + Plastoquinol (R09653, EC 1.3.5.5). Catalysed by 15-cis-phytoene desaturase: 129893936.
4. 15,9'-dicis-Phytofluene => 9,15,9'-tricis-zeta-Carotene. 15,9'-dicis-Phytofluene + Plastoquinone <=> 9,15,9'-tricis-zeta-Carotene + Plastoquinol (R09654, EC 1.3.5.5). Catalysed by 15-cis-phytoene desaturase: 129893936.
5. 9,15,9'-tricis-zeta-Carotene <=> 9,9'-dicis-zeta-Carotene (R09655, EC 5.2.1.12). Catalysed by zeta-carotene isomerase: 129883218.
6. 9,9'-dicis-zeta-Carotene => 7,9,9'-tricis-Neurosporene. 9,9'-dicis-zeta-Carotene + Quinone <=> 7,9,9'-tricis-Neurosporene + Hydroquinone (R09656, EC 1.3.5.6). Catalysed by zeta-carotene desaturase: 129886298.
7. 7,9,9'-tricis-Neurosporene => 7,9,7',9'-tetracis-Lycopene. 7,9,9'-tricis-Neurosporene + Quinone <=> 7,9,7',9'-tetracis-Lycopene + Hydroquinone (R09658, EC 1.3.5.6). Catalysed by zeta-carotene desaturase: 129886298.
8. 7,9,7',9'-tetracis-Lycopene <=> Lycopene (R07512, EC 5.2.1.13). Catalysed by prolycopene isomerase: 129876041.
9. From the product of step 2: 15-cis-Phytoene => all-trans-Phytofluene. Reaction R09692. No gene is listed for this step.
10. all-trans-Phytofluene => all-trans-zeta-Carotene. all-trans-Phytofluene + Acceptor <=> all-trans-zeta-Carotene + Reduced acceptor (R04787, EC 1.3.5.5). Catalysed by 15-cis-phytoene desaturase: 129893936.
11. all-trans-zeta-Carotene => all-trans-Neurosporene. all-trans-zeta-Carotene + Reduced acceptor + Oxygen <=> all-trans-Neurosporene + 2 H2O + Acceptor (R04798, EC 1.3.5.6). Catalysed by zeta-carotene desaturase: 129886298.
12. all-trans-Neurosporene => Lycopene. all-trans-Neurosporene + Reduced acceptor + Oxygen <=> Lycopene + Acceptor + 2 H2O (R04800, EC 1.3.5.6). Catalysed by zeta-carotene desaturase: 129886298.

Abscisic acid biosynthesis, plants, 9'-cis-neoxanthin/9-cis-violaxanthin => abscisic acid (module M00372, complete in this genome)
1. 9'-cis-Neoxanthin => Xanthoxin. 9'-cis-Neoxanthin + Oxygen <=> Xanthoxin + C25-Allenic-apo-aldehyde (R06952, EC 1.13.11.51). Catalysed by 9-cis-epoxycarotenoid dioxygenase: 129889566, 129890420, 129878229, 129892140.
2. New starting compound: 9-cis-Violaxanthin => Xanthoxin. 9-cis-Violaxanthin + Oxygen <=> Xanthoxin + C25-Epoxy-apo-aldehyde (R06953, EC 1.13.11.51). Catalysed by 9-cis-epoxycarotenoid dioxygenase: 129889566, 129890420, 129878229, 129892140.
3. Xanthoxin => Abscisic aldehyde. Xanthoxin + NAD+ <=> Abscisic aldehyde + NADH + H+ (R06954, EC 1.1.1.288). Catalysed by xanthoxin dehydrogenase: 129902627, 129904323.
4. Abscisic aldehyde => Abscisate. Abscisic aldehyde + H2O + Oxygen <=> Abscisate + Hydrogen peroxide (R06957, EC 1.2.3.14). Catalysed by abscisic-aldehyde oxidase: 129887027, 129887633, 129902285, 129902287, 129903294, 129903295.

Lutein biosynthesis, plants, lycopene => lutein (module M01040, complete in this genome)
1. Lycopene <=> delta-Carotene (R06963, EC 5.5.1.18). Catalysed by lycopene epsilon-cyclase: 129870770.
2. delta-Carotene <=> alpha-Carotene (R06962, EC 5.5.1.19). Catalysed by lycopene beta-cyclase: 129877083, 129870038.
3. alpha-Carotene => Zeinoxanthin. alpha-Carotene + 2 Reduced ferredoxin + H+ + Oxygen <=> Zeinoxanthin + 2 Oxidized ferredoxin + H2O (R07530, EC 1.14.15.24, 1.14.-.-). Catalysed by beta-carotene 3-hydroxylase: 129900830, 129896548; beta-ring hydroxylase: 129903139.
4. Zeinoxanthin => Lutein. Zeinoxanthin + [Reduced NADPH---hemoprotein reductase] + Oxygen <=> Lutein + [Oxidized NADPH---hemoprotein reductase] + H2O (R07531, EC 1.14.14.158). Catalysed by carotenoid epsilon hydroxylase: 129875508.

Xanthophyll cycle (module M01046, complete in this genome)
1. Violaxanthin => Antheraxanthin. Violaxanthin + Ascorbate <=> Antheraxanthin + Dehydroascorbate + H2O (R07178, EC 1.23.5.1). Catalysed by violaxanthin de-epoxidase: 129903173.
2. Antheraxanthin => Zeaxanthin. Antheraxanthin + Ascorbate <=> Zeaxanthin + Dehydroascorbate + H2O (R07179, EC 1.23.5.1). Catalysed by violaxanthin de-epoxidase: 129903173.
3. Zeaxanthin => Antheraxanthin. Zeaxanthin + 2 Reduced ferredoxin + 2 H+ + Oxygen <=> Antheraxanthin + 2 Oxidized ferredoxin + H2O (R06946, EC 1.14.15.21). Catalysed by zeaxanthin epoxidase: 129872300.
4. Antheraxanthin => Violaxanthin. Antheraxanthin + 2 Reduced ferredoxin + 2 H+ + Oxygen <=> Violaxanthin + 2 Oxidized ferredoxin + H2O (R06947, EC 1.14.15.21). Catalysed by zeaxanthin epoxidase: 129872300.

Zeaxanthin biosynthesis, lycopene => beta-carotene => zeaxanthin (module M01045, complete in this genome)
1. Lycopene <=> gamma-Carotene (R05341, EC 5.5.1.19). Catalysed by lycopene beta-cyclase: 129877083, 129870038.
2. gamma-Carotene <=> beta-Carotene (R03824, EC 5.5.1.19). Catalysed by lycopene beta-cyclase: 129877083, 129870038.
3. beta-Carotene => beta-Cryptoxanthin. beta-Carotene + 2 Reduced ferredoxin + H+ + Oxygen <=> beta-Cryptoxanthin + 2 Oxidized ferredoxin + H2O (R07558, EC 1.14.15.24, 1.14.-.-). Catalysed by beta-carotene 3-hydroxylase: 129900830, 129896548; beta-ring hydroxylase: 129903139.
4. beta-Cryptoxanthin => Zeaxanthin. beta-Cryptoxanthin + 2 Reduced ferredoxin + H+ + Oxygen <=> Zeaxanthin + 2 Oxidized ferredoxin + H2O (R07559, EC 1.14.15.24, 1.14.-.-). Catalysed by beta-carotene 3-hydroxylase: 129900830, 129896548; beta-ring hydroxylase: 129903139.

Further reactions
  Canthaxanthin => Phoenicoxanthin. Canthaxanthin + 2 Reduced ferredoxin + H+ + Oxygen <=> Phoenicoxanthin + 2 Oxidized ferredoxin + H2O (R07568, EC 1.14.15.24). Catalysed by beta-carotene 3-hydroxylase: 129900830, 129896548.
  Phoenicoxanthin => Astaxanthin. Phoenicoxanthin + 2 Reduced ferredoxin + H+ + Oxygen <=> Astaxanthin + 2 Oxidized ferredoxin + H2O (R07572, EC 1.14.15.24). Catalysed by beta-carotene 3-hydroxylase: 129900830, 129896548.
  Prephytoene diphosphate => 15-cis-Phytoene. Prephytoene diphosphate <=> all-trans-Phytoene + Diphosphate (R07270, EC 2.5.1.32). Catalysed by 15-cis-phytoene synthase: 129887821, 129894166, 129873069.
  15-cis-Phytoene => all-trans-Phytofluene. all-trans-Phytoene + Acceptor <=> all-trans-Phytofluene + Reduced acceptor (R04786, EC 1.3.5.5). Catalysed by 15-cis-phytoene desaturase: 129893936.
  all-trans-Neurosporene <=> beta-Zeacarotene (R04801, EC 5.5.1.19). Catalysed by lycopene beta-cyclase: 129877083, 129870038.
  beta-Zeacarotene <=> 7,8-Dihydro-beta-carotene (R07856, EC 5.5.1.19). Catalysed by lycopene beta-cyclase: 129877083, 129870038.
  Abscisate => 8'-Hydroxyabscisate. Abscisate + [Reduced NADPH---hemoprotein reductase] + Oxygen <=> 8'-Hydroxyabscisate + [Oxidized NADPH---hemoprotein reductase] + H2O (R07202, EC 1.14.14.137). Catalysed by (+)-abscisic acid 8'-hydroxylase: 129885546, 129888448, 129888823, 129904425.
  9-cis-Violaxanthin <=> 9'-cis-Neoxanthin (R06951, EC 5.3.99.9). Catalysed by neoxanthin synthase: 129899626.
  delta-Carotene <=> epsilon-Carotene (R07840, EC 5.5.1.18). Catalysed by lycopene epsilon-cyclase: 129870770.
  alpha-Carotene => alpha-Cryptoxanthin. alpha-Carotene + [Reduced NADPH---hemoprotein reductase] + Oxygen <=> alpha-Cryptoxanthin + [Oxidized NADPH---hemoprotein reductase] + H2O (R07850, EC 1.14.14.158). Catalysed by carotenoid epsilon hydroxylase: 129875508.
  alpha-Cryptoxanthin => Lutein. alpha-Cryptoxanthin + 2 Reduced ferredoxin + H+ + Oxygen <=> Lutein + 2 Oxidized ferredoxin + H2O (R07851, EC 1.14.15.24). Catalysed by beta-carotene 3-hydroxylase: 129900830, 129896548.
  beta-Carotene <=> 9-cis-beta-Carotene (R10282, EC 5.2.1.14). Catalysed by beta-carotene isomerase: 129881734.
  9-cis-beta-Carotene => 9-cis-10'-Apo-beta-carotenal. 9-cis-beta-Carotene + Oxygen <=> 9-cis-10'-Apo-beta-carotenal + beta-Ionone (R10557, EC 1.13.11.68). Catalysed by 9-cis-beta-carotene 9',10'-cleaving dioxygenase: 129884786.
  9-cis-10'-Apo-beta-carotenal => Carlactone. 9-cis-10'-Apo-beta-carotenal + 2 Oxygen <=> Carlactone + (2E,4E,6E)-7-Hydroxy-4-methylhepta-2,4,6-trienal (R10558, EC 1.13.11.69). Catalysed by carlactone synthase / all-trans-10'-apo-beta-carotenal 13,14-cleaving dioxygenase: 129888360.
  Echinenone => 3'-Hydroxyechinenone. Echinenone + 2 Reduced ferredoxin + H+ + Oxygen <=> 3'-Hydroxyechinenone + 2 Oxidized ferredoxin + H2O (R07561, EC 1.14.15.24). Catalysed by beta-carotene 3-hydroxylase: 129900830, 129896548.
  3'-Hydroxyechinenone => Adonixanthin. 3'-Hydroxyechinenone + 2 Reduced ferredoxin + H+ + Oxygen <=> Adonixanthin + 2 Oxidized ferredoxin + H2O (R07569, EC 1.14.15.24). Catalysed by beta-carotene 3-hydroxylase: 129900830, 129896548.
  Echinenone => 3-Hydroxyechinenone. Echinenone + 2 Reduced ferredoxin + H+ + Oxygen <=> 3-Hydroxyechinenone + 2 Oxidized ferredoxin + H2O (R07562, EC 1.14.15.24). Catalysed by beta-carotene 3-hydroxylase: 129900830, 129896548.
  3-Hydroxyechinenone => Adonixanthin. 3-Hydroxyechinenone + 2 Reduced ferredoxin + H+ + Oxygen <=> Adonixanthin + 2 Oxidized ferredoxin + H2O (R07570, EC 1.14.15.24). Catalysed by beta-carotene 3-hydroxylase: 129900830, 129896548.
  Violaxanthin <=> Neoxanthin (R06948, EC 5.3.99.9). Catalysed by neoxanthin synthase: 129899626.

Modules complete in this genome
  Abscisic acid biosynthesis, plants, 9'-cis-neoxanthin/9-cis-violaxanthin => abscisic acid (M00372)
  Lycopene biosynthesis, geranylgeranyl-PP => lycopene (M00097)
  Lutein biosynthesis, plants, lycopene => lutein (M01040)
  Xanthophyll cycle (M01046)
  Zeaxanthin biosynthesis, lycopene => beta-carotene => zeaxanthin (M01045)
